Vesicle trafficking > post-Golgi trafficking > clathrin coated vesicle (CCV) machinery > TPLATE cargo co-adaptor complex > component LOLITA
Erigeron canadensis, MapMan bin assignment (PLAZA 5.0)

Identifier: 22.3.1.7.3
Parent bin: Vesicle trafficking > post-Golgi trafficking > clathrin coated vesicle (CCV) machinery > TPLATE cargo co-adaptor complex

Genes assigned to this bin (2):
- ECA240G3509
- ECA247G2927
